Pyrimidine catabolism in Clostridioides difficile ERR2221225
Subsystem of AGORA2 Clostridioides difficile ERR2221225, a genome-scale metabolic model of Clostridioides difficile ERR2221225, version 2.01. It holds 14 reactions and 9 genes.

1. DCMP Deaminase, EC 3.5.4.12
   dCMP + H2O + H+ ⇌ dUMP + Ammonium  (cytosol)
   Genes: ERR2221225.contigs.RAST.CDS.2594 or ERR2221225.contigs.RAST.CDS.960
   Rhea 22927; KEGG R01663; MetaNetX MNXR97185

2. 5-Nucleotidase (dUMP), EC 3.1.3.5, 3.1.3.89
   dUMP + H2O → Deoxyuridine + phosphate  (cytosol)
   Genes: ERR2221225.contigs.RAST.CDS.3167
   Rhea 29358; KEGG R02102; MetaNetX MNXR102028

3. Dihydropyrimidinase (5, 6-Dihydrouracil), EC 3.5.2.2
   5,6-dihydrouracil + H2O → N-carbamoyl-beta-alaninate + H+  (cytosol)
   Genes: ERR2221225.contigs.RAST.CDS.2789 or ERR2221225.contigs.RAST.CDS.1715
   Rhea 16124; KEGG R02269; MetaNetX MNXR97432

4. Dihydropyrimidinase (Dihydrothymine), EC 3.5.2.2
   5,6-dihydrothymine + H2O → 3-Ureidoisobutyrate + H+  (cytosol)
   Genes: ERR2221225.contigs.RAST.CDS.1715 or ERR2221225.contigs.RAST.CDS.2789
   MetaNetX MNXR97433

5. DUTP Diphosphatase, EC 3.6.1.-, 3.6.1.23, 3.6.1.9
   dUTP + H2O → dUMP + H+ + Diphosphate  (cytosol)
   Genes: ERR2221225.contigs.RAST.CDS.1829
   Rhea 10251; KEGG R02100; MetaNetX MNXR97822

6. 5-Nucleotidase (dCMP), EC 3.1.3.5, 3.1.3.89
   dCMP + H2O → Deoxycytidine + phosphate  (cytosol)
   Genes: ERR2221225.contigs.RAST.CDS.3167
   Rhea 29366; KEGG R01664; MetaNetX MNXR102033

7. Deoxycytidine Deaminase, EC 3.5.4.5
   Deoxycytidine + H2O + H+ → Deoxyuridine + Ammonium  (cytosol)
   Genes: ERR2221225.contigs.RAST.CDS.1866
   Rhea 13436; KEGG R02485; MetaNetX MNXR97207

8. 5-Nucleotidase (CMP), EC 3.1.3.5, 3.1.3.91
   CMP + H2O → Cytidine + phosphate  (cytosol)
   Genes: ERR2221225.contigs.RAST.CDS.3167
   Rhea 29370; KEGG R00511; MetaNetX MNXR102034

9. Cytidine Deaminase, EC 3.5.4.5
   Cytidine + H2O + H+ → Ammonium + Uridine  (cytosol)
   Genes: ERR2221225.contigs.RAST.CDS.1866
   Rhea 16072; KEGG R01878; MetaNetX MNXR97039

10. Pyrimidine-Nucleoside Phosphorylase (Uracil), EC 2.4.2.2, 2.4.2.3
   phosphate + Uridine ⇌ alpha-D-Ribose 1-phosphate + uracil  (cytosol)
   Genes: ERR2221225.contigs.RAST.CDS.1117
   Rhea 24391; KEGG R01876; MetaNetX MNXR103377

11. pyrimidine nucleoside phosphorylase cytosine, EC 2.4.2.2
   cytosine + alpha-D-Ribose 1-phosphate ⇌ Cytidine + phosphate  (cytosol)
   Genes: ERR2221225.contigs.RAST.CDS.1117
   MetaNetX MNXR4547

12. 5-Nucleotidase (dTMP), EC 3.1.3.35, 3.1.3.5, 3.1.3.89
   dTMP + H2O → phosphate + Thymidine  (cytosol)
   Genes: ERR2221225.contigs.RAST.CDS.3167
   Rhea 11083; KEGG R01569; MetaNetX MNXR102035

13. P1,P4-Bis(5-nucleosyl)-tetraphosphate nucleotidohydrolase, EC 3.6.1.17
   H2O + P1,P4-Bis(5-uridyl) tetraphosphate; UppppU ⇌ 2 H+ + UMP + UTP  (cytosol)
   Genes: ERR2221225.contigs.RAST.CDS.1876
   MetaNetX MNXR73713

14. 5-Nucleotidase (UMP), EC 3.1.3.5
   H2O + UMP → phosphate + Uridine  (cytosol)
   Genes: ERR2221225.contigs.RAST.CDS.3167
   Rhea 29362; KEGG R00963; MetaNetX MNXR102032